A KEGG organism pathway
Organism: Paenibacillus ihbetae (Prokaryotes > Bacteria > Bacilli > Paenibacillus)
Genes are placed on KEGG's reference pathway by orthology. The organism may not use every step.
Only part of this genome's gene assignments is listed here.

Reactions
* L-Tyrosine <=> 3-(4-Hydroxyphenyl)pyruvate. L-Tyrosine + 2-Oxoglutarate <=> 3-(4-Hydroxyphenyl)pyruvate + L-Glutamate (R00734, EC 2.6.1.9). Catalysed by histidinol-phosphate aminotransferase: BBD41_04020.
* Tyramine => 4-Hydroxyphenylacetaldehyde. Tyramine + H2O + Oxygen <=> 4-Hydroxyphenylacetaldehyde + Ammonia + Hydrogen peroxide (R02382, EC 1.4.3.4). Catalysed by monoamine oxidase: BBD41_28780.
* Succinate semialdehyde => Succinate. Succinate semialdehyde + NAD+ + H2O <=> Succinate + NADH + H+ (R00713, EC 1.2.1.16). Catalysed by succinate-semialdehyde dehydrogenase / glutarate-semialdehyde dehydrogenase: gabD (BBD41_24020).
* Succinate semialdehyde => Succinate. Succinate semialdehyde + NADP+ + H2O <=> Succinate + NADPH + H+ (R00714, EC 1.2.1.16, 1.2.1.79). Catalysed by succinate-semialdehyde dehydrogenase / glutarate-semialdehyde dehydrogenase: gabD.
* Dopamine => 3,4-Dihydroxyphenylacetaldehyde. Dopamine + H2O + Oxygen <=> 3,4-Dihydroxyphenylacetaldehyde + Ammonia + Hydrogen peroxide (R04300, EC 1.4.3.4). Catalysed by monoamine oxidase: BBD41_28780.
* 3-Methoxytyramine => 3-Methoxy-4-hydroxyphenylacetaldehyde. 3-Methoxytyramine + H2O + Oxygen <=> 3-Methoxy-4-hydroxyphenylacetaldehyde + Hydrogen peroxide + Ammonia (R04890, EC 1.4.3.4). Catalysed by monoamine oxidase: BBD41_28780.
* L-Noradrenaline => 3,4-Dihydroxymandelaldehyde. L-Noradrenaline + H2O + Oxygen <=> 3,4-Dihydroxymandelaldehyde + Ammonia + Hydrogen peroxide (R02532, EC 1.4.3.4). Catalysed by monoamine oxidase: BBD41_28780.
* L-Normetanephrine => 3-Methoxy-4-hydroxyphenylglycolaldehyde. L-Normetanephrine + H2O + Oxygen <=> 3-Methoxy-4-hydroxyphenylglycolaldehyde + Ammonia + Hydrogen peroxide (R04893, EC 1.4.3.4). Catalysed by monoamine oxidase: BBD41_28780.
* L-Adrenaline => 3,4-Dihydroxymandelaldehyde. L-Adrenaline + H2O + Oxygen <=> 3,4-Dihydroxymandelaldehyde + Methylamine + Hydrogen peroxide (R02919, EC 1.4.3.4). Catalysed by monoamine oxidase: BBD41_28780.
* L-Metanephrine => 3-Methoxy-4-hydroxyphenylglycolaldehyde. L-Metanephrine + H2O + Oxygen <=> 3-Methoxy-4-hydroxyphenylglycolaldehyde + Hydrogen peroxide + Methylamine (R04894, EC 1.4.3.4). Catalysed by monoamine oxidase: BBD41_28780.
* 3,4-Dihydroxyphenylethyleneglycol <=> 3,4-Dihydroxymandelaldehyde. 3,4-Dihydroxyphenylethyleneglycol + NAD+ <=> 3,4-Dihydroxymandelaldehyde + NADH + H+ (R04880, EC 1.1.1.1). Catalysed by S-(hydroxymethyl)glutathione dehydrogenase / alcohol dehydrogenase: BBD41_02485, BBD41_07550, BBD41_21885; acetaldehyde dehydrogenase / alcohol dehydrogenase: BBD41_04765.

Name of this pathway: Tyrosine metabolism - Paenibacillus ihbetae
KEGG pathway pib00350
Class: Metabolism > Amino acid metabolism
